Organism: Homo sapiens

Predicted complexes listed under this subunit:
TTC3, RNF214, [this subunit], HPS5 [hu.MAP3]

Subunit: PIK3R4